FoF1-type ATP synthase in Clavibacter michiganensis sub sepedonicus ATCC 33113

Genome GCF_000069225.1 (Actinomycetota); 8 of 12 orthologous groups present.

- AtpA, FoF1-type ATP synthase, alpha subunit (COG0056; EC 7.1.2.2): CMS_RS09555 (WP_041464594.1, 545 aa)
  ATP + H2O + 4 H(+)(in) = ADP + phosphate + 5 H(+)(out)
- AtpD, FoF1-type ATP synthase, beta subunit (COG0055; EC 7.1.2.2): CMS_RS09545 (WP_012299257.1, 486 aa)
  ATP + H2O + 4 H(+)(in) = ADP + phosphate + 5 H(+)(out)
- AtpG, FoF1-type ATP synthase, gamma subunit (COG0224; EC 7.1.2.2): CMS_RS09550 (WP_012299258.1, 299 aa)
  ATP + H2O + 4 H(+)(in) = ADP + phosphate + 5 H(+)(out)
- AtpH, FoF1-type ATP synthase, delta subunit (COG0712; EC 7.1.2.2): CMS_RS09560 (WP_012299260.1, 263 aa)
  ATP + H2O + 4 H(+)(in) = ADP + phosphate + 5 H(+)(out)
- AtpC, FoF1-type ATP synthase, epsilon subunit (COG0355; EC 7.1.2.2): CMS_RS09540 (WP_012037856.1, 89 aa)
  ATP + H2O + 4 H(+)(in) = ADP + phosphate + 5 H(+)(out)
- AtpB, FoF1-type ATP synthase, membrane subunit a (COG0356; EC 7.1.2.2): CMS_RS09575 (WP_269843554.1, 240 aa)
  ATP + H2O + 4 H(+)(in) = ADP + phosphate + 5 H(+)(out)
- AtpF, FoF1-type ATP synthase, membrane subunit b or b' (COG0711; EC 7.1.2.2): CMS_RS09565 (WP_041464595.1, 188 aa)
  ATP + H2O + 4 H(+)(in) = ADP + phosphate + 5 H(+)(out)
- AtpE, FoF1-type ATP synthase, membrane subunit c/Archaeal/vacuolar-type H+-ATPase, subunit K (COG0636; EC 7.1.2.2): CMS_RS09570 (WP_012299262.1, 77 aa)
  ATP + H2O + 4 H(+)(in) = ADP + phosphate + 5 H(+)(out)
Not found in this genome: AtpI (COG3312), AtpZ (COG5336), Atp1 (COG5756), AtpR (COG5757)
